# A6KEH5
Organism: Rattus norvegicus (translated from human by orthology)
Evidence: text mining, prediction, high-throughput screens or automatic expansion of pathway diagrams; not curated as such by hand
Identifier: A6KEH5

Text-mined or predicted regulation:
- A6KEH5 induces transcription of A6KEH5 [ExTRI; PMID 21228219, 24040083]
- Tp53 (Cellular tumor antigen p53) induces transcription of A6KEH5 [ExTRI; PMID 24040083]
- Wt1 induces transcription of A6KEH5 [ExTRI; PMID 24040083]
- Transcription factors without a cited paper, each regulates transcription of A6KEH5: A0A8I5ZMQ8, Egr1, Foxa1, Foxp1, Hnf4a, Prdm14 [PAZAR, DoRothEA confidence D]